Organism: Christiangramia gaetbulicola. Proteins placed by automatic annotation (unreviewed entries).

Sub-pathway: D-alanine from L-alanine
Step 1 of 1: alanine racemase (EC 5.1.1.1). Genes: C8P64_0963 (A0A2T6AMD6)
  L-alanine = D-alanine [RHEA:20249]

Pathway: D-alanine biosynthesis (amino-acid biosynthesis) in Christiangramia gaetbulicola.
